Kcnq5
Organism: Mus musculus (translated from human by orthology)
Identifier: Q9JK45
Protein name: Potassium voltage-gated channel subfamily KQT member 5

Regulation collected from pathway and interaction resources:
Phosphorylation at Ser89 by Prkaca [PhosphoSite, SIGNOR; PMID 30061510]